One subsystem of EMBL GEMs Mesoflavibacter zeaxanthinifaciens S86, a genome-scale metabolic model of Mesoflavibacter zeaxanthinifaciens S86: 3 reactions and 3 genes.
The model file names no subsystems; reactions are grouped by the subsystem or pathway that their identifiers have in BiGG, VMH, KEGG or MetaCyc, so a group may be only a fragment of its pathway.

1. Acyl Carrier Protein Synthase, EC 3.6.1.-
   Coenzyme A + H2O => 2 H+ + Pantetheine 4'-phosphate + Adenosine 3',5'-bisphosphate  (cytosol)
   Genes: WP_010519769.1

2. Oxygen Independent coproporphyrinogen-III oxidase
   2 S-Adenosyl-L-methionine + Coproporphyrinogen III + 2 Nicotinamide adenine dinucleotide phosphate - reduced + 2 Ferredoxin (oxidized form 4:2) => 2 CO2 + 2 5'-Deoxyadenosine + 2 H+ + 2 L-Methionine + 2 Nicotinamide adenine dinucleotide phosphate + Protoporphyrinogen IX + 2 Ferredoxin (reduced form 4:2)  (cytosol)
   Genes: WP_010518643.1

3. Phosphopantothenate-cysteine ligase, EC 6.3.2.5
   D-4'-Phosphopantothenate + CTP + L-Cysteine => N-((R)-4-Phosphopantothenoyl)-L-cysteine + CDP + H+ + Phosphate  (cytosol)
   Genes: WP_010518021.1

Genes: WP_010519769.1, WP_010518643.1, WP_010518021.1

Subsystem: Vitamins and Cofactor Biosynthesis